Purine biosynthesis in Salidesulfovibrio onnuriiensis IOR2

Genome GCF_008001235.1 (Thermodesulfobacteriota); 15 of 20 orthologous groups present.

- PurF, Glutamine phosphoribosylpyrophosphate amidotransferase (COG0034; EC 2.4.2.14): FGL65_RS09940 (WP_147821057.1, 473 aa)
- PurD, Phosphoribosylamine-glycine ligase (COG0151; EC 6.3.4.13): FGL65_RS04420 (WP_147819847.1, 423 aa)
- PurN, Folate-dependent phosphoribosylglycinamide formyltransferase (COG0299; EC 2.1.2.2): FGL65_RS16260 (WP_147822304.1, 235 aa)
- PurU, Formyltetrahydrofolate hydrolase (COG0788; EC 3.5.1.10): FGL65_RS15220 (WP_147822120.1, 293 aa)
- PurL1, Phosphoribosylformylglycinamidine (FGAM) synthase, synthetase domain (COG0046; EC 6.3.5.3): FGL65_RS05325 (WP_147820016.1, 995 aa)
- PurL2, Phosphoribosylformylglycinamidine (FGAM) synthase, glutamine amidotransferase domain (COG0047; EC 6.3.5.3): FGL65_RS11690 (WP_147821368.1, 270 aa)
- PurM, Phosphoribosylaminoimidazole (AIR) synthetase (COG0150; EC 6.3.3.1): FGL65_RS15630 (WP_147822192.1, 352 aa)
- PurE, Phosphoribosylcarboxyaminoimidazole (NCAIR) mutase (COG0041; EC 5.4.99.18): FGL65_RS04425 (WP_147819848.1, 161 aa)
- PurC, Phosphoribosylaminoimidazole-succinocarboxamide (SAICAR) synthase (COG0152; EC 6.3.2.6): FGL65_RS10095 (WP_147821085.1, 298 aa)
- PurB, Adenylosuccinate lyase (COG0015; EC 4.3.2.2): FGL65_RS16585 (WP_147822363.1, 433 aa)
- PurH, Phosphoribosylaminoimidazolecarboxamide formyltransferase (AICAR transformylase) (COG0138; EC 2.1.2.3): FGL65_RS09640 (WP_147821002.1, 198 aa), FGL65_RS09665 (WP_147821007.1, 424 aa)
- PurA, Adenylosuccinate synthase (COG0104; EC 6.3.4.4): FGL65_RS09680 (WP_147821010.1, 424 aa)
- GuaB, IMP dehydrogenase/GMP reductase (COG0516; EC 1.1.1.205): FGL65_RS08835 (WP_147820851.1, 485 aa)
- GuaA1, GMP synthase, glutamine amidotransferase domain (COG0518; EC 6.3.5.2): FGL65_RS02605 (WP_147819515.1, 233 aa), FGL65_RS08840 (WP_147820852.1, 515 aa)
- GuaA2, GMP synthase, PP-ATPase domain/subunit (COG0519; EC 6.3.5.2): FGL65_RS08840 (WP_147820852.1, 515 aa)
Not found in this genome: PurT (COG0027), PurS (COG1828), PurK (COG0026), PurP (COG1759), PurO (COG3363)
